# Lysine biosynthesis - Shewanella xiamenensis
KEGG pathway sxm00300
Organism: Shewanella xiamenensis (Prokaryotes > Bacteria > other Gammaproteobacteria > Shewanella)
Projected from a reference pathway through KEGG orthologs, so not all of it need apply to this organism.
Class: Metabolism > Amino acid metabolism

[Lysine biosynthesis, succinyl-DAP pathway, aspartate => lysine (module M00016, complete in this genome)]
(1) L-Aspartate => 4-Phospho-L-aspartate. ATP + L-Aspartate <=> ADP + 4-Phospho-L-aspartate (R00480, EC 2.7.2.4). Catalysed by aspartate kinase: lysC (MKD32_03440), MKD32_05615; bifunctional aspartokinase / homoserine dehydrogenase 1: thrA (MKD32_05695); bifunctional aspartokinase / homoserine dehydrogenase 2: MKD32_03150.
(2) 4-Phospho-L-aspartate => L-Aspartate 4-semialdehyde. L-Aspartate 4-semialdehyde + Orthophosphate + NADP+ <=> 4-Phospho-L-aspartate + NADPH + H+ (R02291, EC 1.2.1.11). Catalysed by aspartate-semialdehyde dehydrogenase: MKD32_07460.
(3) L-Aspartate 4-semialdehyde => (2S,4S)-4-Hydroxy-2,3,4,5-tetrahydrodipicolinate. L-Aspartate 4-semialdehyde + Pyruvate <=> (2S,4S)-4-Hydroxy-2,3,4,5-tetrahydrodipicolinate + H2O (R10147, EC 4.3.3.7). Catalysed by 4-hydroxy-tetrahydrodipicolinate synthase: dapA (MKD32_12550).
(4) (2S,4S)-4-Hydroxy-2,3,4,5-tetrahydrodipicolinate => 2,3,4,5-Tetrahydrodipicolinate. 2,3,4,5-Tetrahydrodipicolinate + NAD+ + H2O <=> (2S,4S)-4-Hydroxy-2,3,4,5-tetrahydrodipicolinate + NADH + H+ (R04198, EC 1.17.1.8). Catalysed by 4-hydroxy-tetrahydrodipicolinate reductase: dapB (MKD32_15785). Alternatively: 2,3,4,5-Tetrahydrodipicolinate + NADP+ + H2O <=> (2S,4S)-4-Hydroxy-2,3,4,5-tetrahydrodipicolinate + NADPH + H+ (R04199, EC 1.17.1.8). Catalysed by 4-hydroxy-tetrahydrodipicolinate reductase: dapB.
(5) 2,3,4,5-Tetrahydrodipicolinate => N-Succinyl-2-L-amino-6-oxoheptanedioate. Succinyl-CoA + 2,3,4,5-Tetrahydrodipicolinate + H2O <=> CoA + N-Succinyl-2-L-amino-6-oxoheptanedioate (R04365, EC 2.3.1.117). Catalysed by 2,3,4,5-tetrahydropyridine-2,6-dicarboxylate N-succinyltransferase: dapD (MKD32_13730).
(6) N-Succinyl-2-L-amino-6-oxoheptanedioate <=> N-Succinyl-LL-2,6-diaminoheptanedioate. N-Succinyl-LL-2,6-diaminoheptanedioate + 2-Oxoglutarate <=> N-Succinyl-2-L-amino-6-oxoheptanedioate + L-Glutamate (R04475, EC 2.6.1.17). Catalysed by acetylornithine/N-succinyldiaminopimelate aminotransferase: MKD32_17920.
(7) N-Succinyl-LL-2,6-diaminoheptanedioate => LL-2,6-Diaminoheptanedioate. N-Succinyl-LL-2,6-diaminoheptanedioate + H2O <=> Succinate + LL-2,6-Diaminoheptanedioate (R02734, EC 3.5.1.18). Catalysed by succinyl-diaminopimelate desuccinylase: dapE (MKD32_09580).
(8) LL-2,6-Diaminoheptanedioate <=> meso-2,6-Diaminoheptanedioate (R02735, EC 5.1.1.7). Catalysed by diaminopimelate epimerase: dapF (MKD32_02180).
(9) meso-2,6-Diaminoheptanedioate => L-Lysine. meso-2,6-Diaminoheptanedioate <=> L-Lysine + CO2 (R00451, EC 4.1.1.20). Catalysed by diaminopimelate decarboxylase: lysA (MKD32_02175).

[Further reactions]
meso-2,6-Diaminoheptanedioate => UDP-N-acetylmuramoyl-L-alanyl-gamma-D-glutamyl-meso-2,6-diaminopimelate. ATP + UDP-N-acetylmuramoyl-L-alanyl-D-glutamate + meso-2,6-Diaminoheptanedioate <=> ADP + Orthophosphate + UDP-N-acetylmuramoyl-L-alanyl-gamma-D-glutamyl-meso-2,6-diaminopimelate (R02788, EC 6.3.2.13). Catalysed by UDP-N-acetylmuramoyl-L-alanyl-D-glutamate--2,6-diaminopimelate ligase: murE (MKD32_02465).
UDP-N-acetylmuramoyl-L-alanyl-gamma-D-glutamyl-meso-2,6-diaminopimelate => UDP-N-acetylmuramoyl-L-alanyl-D-glutamyl-6-carboxy-L-lysyl-D-alanyl-D-alanine. ATP + UDP-N-acetylmuramoyl-L-alanyl-gamma-D-glutamyl-meso-2,6-diaminopimelate + D-Alanyl-D-alanine <=> ADP + Orthophosphate + UDP-N-acetylmuramoyl-L-alanyl-D-glutamyl-6-carboxy-L-lysyl-D-alanyl-D-alanine (R04617, EC 6.3.2.10). Catalysed by UDP-N-acetylmuramoyl-tripeptide--D-alanyl-D-alanine ligase: murF (MKD32_02470).
L-Homoserine <=> L-Aspartate 4-semialdehyde. L-Homoserine + NAD+ <=> L-Aspartate 4-semialdehyde + NADH + H+ (R01773, EC 1.1.1.3). Catalysed by bifunctional aspartokinase / homoserine dehydrogenase 1: thrA; bifunctional aspartokinase / homoserine dehydrogenase 2: MKD32_03150.
L-Homoserine <=> L-Aspartate 4-semialdehyde. L-Homoserine + NADP+ <=> L-Aspartate 4-semialdehyde + NADPH + H+ (R01775, EC 1.1.1.3). Catalysed by bifunctional aspartokinase / homoserine dehydrogenase 1: thrA; bifunctional aspartokinase / homoserine dehydrogenase 2: MKD32_03150.

[Modules complete in this genome]
Lysine biosynthesis, succinyl-DAP pathway, aspartate => lysine (M00016)
